One subsystem of EMBL GEMs Hippea jasoniae Mar08 272r, a genome-scale metabolic model of Hippea jasoniae Mar08 272r: 8 reactions and 8 genes.
The model file names no subsystems; reactions are grouped by the subsystem or pathway that their identifiers have in BiGG, VMH, KEGG or MetaCyc, so a group may be only a fragment of its pathway.

1. Menaquinone:FAD oxidoreductase
   FADH2 + Menaquinone 8 -> FAD + Menaquinol 8  (cytosol)
   Genes: WP_035586744.1 and WP_035586746.1 and WP_035589506.1

2. Quinon:iron(III) oxidoreductase
   2 Fe3+ [extracellular space] + Ubiquinol [cytosol] -> 2 Fe2+ [extracellular space] + 2 H+ [extracellular space] + Ubiquinone [cytosol]

3. Flavodoxin : nadp reductase
   2 Flavodoxin reduced + H+ + NADH + 2 NADP+ <-> 2 Flavodoxin semi oxidized + NAD+ + 2 NADPH  (cytosol)

4. Ferredoxin NADH linked hydrogenase
   3 H+ + NADH + Ferredoxin (reduced form 4:2) -> 2 H2 + NAD+ + Ferredoxin (oxidized form 4:2)  (cytosol)

5. NAD:FAD oxidoreductase
   FADH2 + 2 NAD+ + Ferredoxin (reduced form 4:2) <-> FAD + 2 NADH + Ferredoxin (oxidized form 4:2)  (cytosol)
   Genes: (WP_035586744.1 and WP_035586746.1) or (WP_035589837.1 and WP_035589839.1)

6. Succinate dehydrogenase cytochrome b
   FADH2 + Ubiquinone -> FAD + Ubiquinol  (cytosol)
   Genes: WP_035589824.1

7. Rubredoxin oxidoreductase
   NADH + 2 Rubredoxin oxidized -> H+ + NAD+ + 2 Rubredoxin reduced  (cytosol)
   Genes: WP_035588894.1 and WP_035588975.1

8. Rubredoxin oxygen reductase
   4 H+ + O2 + 4 Rubredoxin reduced -> 2 H2O + 4 Rubredoxin oxidized  (cytosol)

Genes: WP_035586744.1, WP_035586746.1, WP_035589506.1, WP_035589837.1, WP_035589839.1, WP_035588894.1, WP_035588975.1, WP_035589824.1

Subsystem: Energy Metabolism